Organism: Duganella sacchari. Proteins placed by automatic annotation (unreviewed entries).

Sub-pathway: UMP from uracil
Step 1 of 1: uracil phosphoribosyltransferase (EC 2.4.2.9). Genes: upp (SAMN05192549_11964, A0A1M7RCT6)
  UMP + diphosphate = 5-phospho-alpha-D-ribose 1-diphosphate + uracil [RHEA:13017]

Sub-pathway: UMP from uridine
Step 1 of 1: uridine/cytidine kinase (EC 2.7.1.48). Genes: udk (SAMN05192549_101449, A0A1M7IBE2)
  uridine + ATP = UMP + ADP + H(+) [RHEA:16825]
  cytidine + ATP = CMP + ADP + H(+) [RHEA:24674]
Step 1 of 1: uridine/cytidine kinase (EC 2.7.1.48). Genes: udk (SAMN05192549_10542, A0A1M7PG66)
  cytidine + ATP = CMP + ADP + H(+) [RHEA:24674]
  uridine + ATP = UMP + ADP + H(+) [RHEA:16825]

Pathway: UMP biosynthesis via salvage pathway (pyrimidine metabolism) in Duganella sacchari.
